Pathway: Mismatch repair - Leuconostoc garlicum
KEGG pathway lgc03430
Organism: Leuconostoc garlicum (Prokaryotes > Bacteria > Bacilli > Leuconostoc)
Projected from a reference pathway through KEGG orthologs, so not all of it need apply to this organism.
Class: Genetic Information Processing > Replication and repair

[Genes]
A9176_00440: DNA mismatch repair protein MutS [K03555]
A9176_00995: endonuclease MutS2 [K07456]
A9176_00435: DNA mismatch repair protein MutL [K03572]
A9176_03070: ATP-dependent DNA helicase [K03657; EC 5.6.2.4]
A9176_04750: ATP-dependent DNA helicase PcrA [K03657; EC 5.6.2.4]
A9176_04765: exodeoxyribonuclease VII large subunit [K03601; EC 3.1.11.6]
A9176_04770: exodeoxyribonuclease VII small subunit [K03602; EC 3.1.11.6]
A9176_08290: single-stranded-DNA-specific exonuclease RecJ [K07462; EC 3.1.-.-]
A9176_01820: single-stranded DNA-binding protein [K03111]
A9176_06015: single-stranded DNA-binding protein [K03111]
A9176_06125: DNA polymerase III subunit alpha [K02337; EC 2.7.7.7]
A9176_05610: PolC-type DNA polymerase III [K03763; EC 2.7.7.7]
A9176_02535: DNA polymerase III subunit beta [K02338; EC 2.7.7.7]
A9176_03675: DNA polymerase III subunit gamma/tau [K02343; EC 2.7.7.7]
A9176_04335: DNA polymerase III subunit delta [K02340; EC 2.7.7.7]
A9176_03700: DNA polymerase III subunit delta [K02341; EC 2.7.7.7]
A9176_04905: exonuclease [K02342; EC 2.7.7.7]
ligA (A9176_04755): DNA ligase (NAD(+)) LigA [K01972; EC 6.5.1.2]
